Organism: Methylacidimicrobium cyclopophantes. Proteins placed by automatic annotation (unreviewed entries).

Member: D-alanine--D-alanine ligase (EC 6.3.2.4). Genes: ddl (MAMC_00769, A0A5E6M8P2)
  2 D-alanine + ATP = D-alanyl-D-alanine + ADP + phosphate + H(+) [RHEA:11224]
Member: UDP-N-acetylmuramate dehydrogenase (EC 1.3.1.98). Genes: murB (MAMC_01682, A0A5E6MDK6)
  UDP-N-acetyl-alpha-D-muramate + NADP(+) = UDP-N-acetyl-3-O-(1-carboxyvinyl)-alpha-D-glucosamine + NADPH + H(+) [RHEA:12248]
Member: UDP-N-acetylmuramoyl-L-alanine--D-glutamate ligase (EC 6.3.2.9). Genes: murD (MAMC_01041, A0A5E6MDC6)
  UDP-N-acetyl-alpha-D-muramoyl-L-alanine + D-glutamate + ATP = UDP-N-acetyl-alpha-D-muramoyl-L-alanyl-D-glutamate + ADP + phosphate + H(+) [RHEA:16429]
Member: UDP-N-acetylglucosamine 1-carboxyvinyltransferase (EC 2.5.1.7). Genes: murA (MAMC_00045, A0A5E6M508)
  phosphoenolpyruvate + UDP-N-acetyl-alpha-D-glucosamine = UDP-N-acetyl-3-O-(1-carboxyvinyl)-alpha-D-glucosamine + phosphate [RHEA:18681]
Member: UDP-N-acetylmuramate--L-alanine ligase (EC 6.3.2.8). Genes: murC (MAMC_00770, A0A5E6MI85)
  UDP-N-acetyl-alpha-D-muramate + L-alanine + ATP = UDP-N-acetyl-alpha-D-muramoyl-L-alanine + ADP + phosphate + H(+) [RHEA:23372]
Member: UDP-N-acetylmuramoyl-L-alanyl-D-glutamate--2,6-diaminopimelate ligase (EC 6.3.2.13). Genes: murE (MAMC_00776, A0A5E6M988)
  UDP-N-acetyl-alpha-D-muramoyl-L-alanyl-D-glutamate + meso-2,6-diaminopimelate + ATP = UDP-N-acetyl-alpha-D-muramoyl-L-alanyl-gamma-D-glutamyl-meso-2,6-diaminopimelate + ADP + phosphate + H(+) [RHEA:23676]
Member: UDP-N-acetylmuramoyl-tripeptide--D-alanyl-D-alanine ligase (EC 6.3.2.10). Genes: murF (MAMC_00775, A0A5E6MI94)
  D-alanyl-D-alanine + UDP-N-acetyl-alpha-D-muramoyl-L-alanyl-gamma-D-glutamyl-meso-2,6-diaminopimelate + ATP = UDP-N-acetyl-alpha-D-muramoyl-L-alanyl-gamma-D-glutamyl-meso-2,6-diaminopimeloyl-D-alanyl-D-alanine + ADP + phosphate + H(+) [RHEA:28374]
Member: phospho-N-acetylmuramoyl-pentapeptide-transferase (EC 2.7.8.13). Genes: mraY (MAMC_00774, A0A5E6M8Q0)
  UDP-N-acetyl-alpha-D-muramoyl-L-alanyl-gamma-D-glutamyl-meso-2,6-diaminopimeloyl-D-alanyl-D-alanine + di-trans,octa-cis-undecaprenyl phosphate = di-trans,octa-cis-undecaprenyl diphospho-N-acetyl-alpha-D-muramoyl-L-alanyl-D-glutamyl-meso-2,6-diaminopimeloyl-D-alanyl-D-alanine + UMP [RHEA:28386]
Member: undecaprenyldiphospho-muramoylpentapeptide beta-N-acetylglucosaminyltransferase (EC 2.4.1.227). Genes: murG (MAMC_00771, A0A5E6M976)
  di-trans,octa-cis-undecaprenyl diphospho-N-acetyl-alpha-D-muramoyl-L-alanyl-D-glutamyl-meso-2,6-diaminopimeloyl-D-alanyl-D-alanine + UDP-N-acetyl-alpha-D-glucosamine = di-trans,octa-cis-undecaprenyl diphospho-[N-acetyl-alpha-D-glucosaminyl-(1->4)]-N-acetyl-alpha-D-muramoyl-L-alanyl-D-glutamyl-meso-2,6-diaminopimeloyl-D-alanyl-D-alanine + UDP + H(+) [RHEA:31227]
Member: UDP-N-acetyl-alpha-D-muramoyl-L-alanyl-L-glutamate epimerase (EC 5.1.1.23). Genes: murL (MAMC_01042, A0A5E6MAU9)
  UDP-N-acetyl-alpha-D-muramoyl-L-alanyl-L-glutamate + ATP + H2O = UDP-N-acetyl-alpha-D-muramoyl-L-alanyl-D-glutamate + AMP + diphosphate + H(+) [RHEA:58812]
Other members. Genes: MAMC_00062 (A0A5E6M537), ykuD (MAMC_00433, A0A5E6M771), murJ (MAMC_00389, A0A5E6M772), MAMC_01347 (A0A5E6MGC9), MAMC_02193 (A0A5E6MKH4), ykuD (MAMC_01443, A0A5E6MNV9)

Pathway: peptidoglycan biosynthesis (cell wall biogenesis) in Methylacidimicrobium cyclopophantes.
